Organism: Haloactinopolyspora alba. Proteins placed by automatic annotation (unreviewed entries).

Sub-pathway: GMP from XMP (L-Gln route)
Step 1 of 1: GMP synthase (glutamine-hydrolyzing) (EC 6.3.5.2). Genes: guaA (CLV30_108153, A0A2P8E1A0)
  XMP + L-glutamine + ATP + H2O = GMP + L-glutamate + AMP + diphosphate + 2 H(+) [RHEA:11680]

Pathway: GMP biosynthesis (purine metabolism) in Haloactinopolyspora alba.
